One subsystem of Hypericibacter-adhaerens (paromita98/RECONSTRUCTION-OF-GENOME-SCALE-METABOLIC-MODEL), a genome-scale metabolic model of Hypericibacter adhaerens: 8 reactions and 4 genes.

- 2-Oxoglutarate + L-Aspartate <=> L-Glutamate + Oxaloacetate in the cytosol. L-Aspartate:2-oxoglutarate aminotransferase (EC 2.6.1.1), encoded by NZ_CP042582_1_1110880_1112058 or NZ_CP042582_1_1936858_1938024 or NZ_CP042582_1_2632796_2633956.
- 2-Oxoglutarate + L-Phenylalanine <=> L-Glutamate + Phenylpyruvate in the cytosol. L-Phenylalanine:2-oxoglutarate aminotransferase (EC 2.6.1.1, 2.6.1.57, 2.6.1.27), encoded by NZ_CP042582_1_1110883_1112049 or NZ_CP042582_1_1936858_1938024 or NZ_CP042582_1_2632796_2633956.
- 2-Oxoglutarate + L-Tyrosine <=> L-Glutamate + p-hydroxyphenylpyruvate in the cytosol. L-Tyrosine:2-oxoglutarate aminotransferase (EC 2.6.1.1), encoded by NZ_CP042582_1_1110880_1112058 or NZ_CP042582_1_1936858_1938024 or NZ_CP042582_1_2632796_2633956.
- 2-Oxoglutarate + L-Cysteine <=> L-Glutamate + Mercaptopyruvate in the cytosol. L-Cysteine:2-oxoglutarate aminotransferase (EC 2.6.1.1), encoded by NZ_CP042582_1_1110880_1112058 or NZ_CP042582_1_1936858_1938024 or NZ_CP042582_1_2632796_2633956.
- 2-Oxoglutarate + L-Cysteate <=> L-Glutamate + 3-Sulfopyruvate in the cytosol. L-Cysteate:2-oxoglutarate aminotransferase (EC 2.6.1.1), encoded by NZ_CP042582_1_1110880_1112058 or NZ_CP042582_1_1936858_1938024 or NZ_CP042582_1_2632796_2633956.
- 2-Oxoglutarate + 3-Sulfinoalanine <=> L-Glutamate + 3-Sulfinopyruvate in the cytosol. 3-Sulfino-L-alanine:2-oxoglutarate aminotransferase (EC 2.6.1.1), encoded by NZ_CP042582_1_1110880_1112058 or NZ_CP042582_1_1936858_1938024 or NZ_CP042582_1_2632796_2633956.
- 2-Oxoglutarate + (2S,4R)-2-amino-4-hydroxypentanedioate <=> L-Glutamate + (2R)-2-hydroxy-4-oxopentanedioate in the cytosol. L-erythro-4-Hydroxyglutamate:2-oxoglutarate aminotransferase (EC 2.6.1.1), encoded by NZ_CP042582_1_1110880_1112058 or NZ_CP042582_1_1936858_1938024 or NZ_CP042582_1_2632796_2633956.
- H+ + 3-Sulfopyruvate => CO2 + Sulfoacetaldehyde in the cytosol. sulfopyruvate carboxy-lyase (EC 4.1.1.79), no gene assigned.

Genes: NZ_CP042582_1_1110880_1112058, NZ_CP042582_1_1936858_1938024, NZ_CP042582_1_2632796_2633956, NZ_CP042582_1_1110883_1112049

Subsystem: coenzyme M biosynthesis II